Mismatch repair - Neomoorella carbonis
KEGG pathway ncj03430
Organism: Neomoorella carbonis (Prokaryotes > Bacteria > Clostridia > Neomoorella)
Derived from the reference map by orthology, which does not show that the pathway is active here.
Only part of this genome's gene assignments is listed here.
Class: Genetic Information Processing > Replication and repair

DNA mismatch repair (MMR) is a highly conserved biological pathway that plays a key role in maintaining genomic stability. MMR corrects DNA mismatches generated during DNA replication, thereby preventing mutations from becoming permanent in dividing cells. MMR also suppresses homologous recombination and was recently shown to play a role in DNA damage signaling. Defects in MMR are associated with genome-wide instability, predisposition to certain types of cancer including HNPCC, resistance to certain chemotherapeutic agents, and abnormalities in meiosis and sterility in mammalian systems. The Escherichia coli MMR pathway has been extensively studied and is well characterized. In E. coli, the mismatch-activated MutS-MutL-ATP complex licenses MutH to incise the nearest unmethylated GATC sequence. UvrD and an exonuclease generate a gap. This gap is filled by pol III and DNA ligase. The GATC sites are then methylated by Dam. Several human MMR proteins have been identified based on their homology to E. coli MMR proteins. These include human homologs of MutS and MutL. Although E. coli MutS and MutL proteins are homodimers, human MutS and MutL homologs are heterodimers. The role of hemimethylated dGATC sites as a signal for strand discrimination is not conserved from E. coli to human. Human MMR is presumed to be nick-directed in vivo, and is thought to discriminate daughter and template strands using a strand-specific nick.

Genes:
  ligA (MCACP_22110): (GenBank) DNA ligase [K01972; EC 6.5.1.2]
  dnaE (MCACP_20690): (GenBank) DNA polymerase III subunit alpha [K02337; EC 2.7.7.7]
  dnaN (MCACP_00020): (GenBank) Beta sliding clamp [K02338; EC 2.7.7.7]
  yqeN (MCACP_06450): (GenBank) putative protein YqeN [K02340; EC 2.7.7.7]
  MCACP_00660: hypothetical protein [K02341; EC 2.7.7.7]
  ruvB_1 (MCACP_00460): (GenBank) Holliday junction ATP-dependent DNA helicase RuvB [K02343; EC 2.7.7.7]
  ssbA (MCACP_01610): single-strand DNA-binding protein [K03111]
  mutS (MCACP_12830): DNA mismatch repair protein MutS [K03555]
  mutL (MCACP_12840): DNA mismatch repair protein MutL [K03572]
  xseA (MCACP_16660): (GenBank) Exodeoxyribonuclease 7 large subunit [K03601; EC 3.1.11.6]
  xseB (MCACP_16650): (GenBank) Exodeoxyribonuclease 7 small subunit [K03602; EC 3.1.11.6]
  pcrA_2 (MCACP_22120): (GenBank) ATP-dependent DNA helicase PcrA [K03657; EC 5.6.2.4]
  polC (MCACP_11720): (GenBank) DNA polymerase III PolC-type [K03763; EC 2.7.7.7]
  dam (MCACP_12940): (GenBank) DNA adenine methylase [K06223; EC 2.1.1.72]
  MCACP_17410: hypothetical protein [K06223; EC 2.1.1.72]
  mutS2 (MCACP_19090): DNA mismatch repair protein MutS2 [K07456]
